Organism: Batrachochytrium dendrobatidis JAM81. Proteins placed by automatic annotation (unreviewed entries).

Sub-pathway: D-glyceraldehyde 3-phosphate and glycerone phosphate from D-glucose
Step 1 of 4: hexokinase (EC 2.7.1.1). Genes: BATDEDRAFT_15828 (F4NVW6), BATDEDRAFT_10135 (F4NXZ6)
  a D-hexose + ATP = a D-hexose 6-phosphate + ADP + H(+) [RHEA:22740]
  D-fructose + ATP = D-fructose 6-phosphate + ADP + H(+) [RHEA:16125]
Step 2 of 4: glucose-6-phosphate isomerase (EC 5.3.1.9). Genes: pgi (BATDEDRAFT_36092, F4PCF8)
  alpha-D-glucose 6-phosphate = beta-D-fructose 6-phosphate [RHEA:11816]
Step 3 of 4: 6-phosphofructokinase (EC 2.7.1.11). Genes: BATDEDRAFT_29700 (F4NXT6)
  beta-D-fructose 6-phosphate + ATP = beta-D-fructose 1,6-bisphosphate + ADP + H(+) [RHEA:16109]
Step 4 of 4: fructose-bisphosphate aldolase (EC 4.1.2.13). Genes: BATDEDRAFT_35107 (F4P3D8)
  beta-D-fructose 1,6-bisphosphate = D-glyceraldehyde 3-phosphate + dihydroxyacetone phosphate [RHEA:14729]

Sub-pathway: D-glyceraldehyde 3-phosphate from glycerone phosphate
Step 1 of 1: triose-phosphate isomerase (EC 5.3.1.1). Genes: BATDEDRAFT_90075 (F4P7E3)
  D-glyceraldehyde 3-phosphate = dihydroxyacetone phosphate [RHEA:18585]

Sub-pathway: pyruvate from D-glyceraldehyde 3-phosphate
Step 1 of 5: glyceraldehyde-3-phosphate dehydrogenase (phosphorylating) (EC 1.2.1.12); glyceraldehyde-3-phosphate dehydrogenase (NAD(P)(+)) (phosphorylating) (EC 1.2.1.59). Genes: BATDEDRAFT_20632 (F4PAN2)
  D-glyceraldehyde 3-phosphate + phosphate + NAD(+) = (2R)-3-phospho-glyceroyl phosphate + NADH + H(+) [RHEA:10300]
Step 3 of 5: phosphoglycerate mutase (2,3-diphosphoglycerate-dependent) (EC 5.4.2.11); phosphoglycerate mutase (2,3-diphosphoglycerate-independent) (EC 5.4.2.12). Genes: BATDEDRAFT_11378 (F4P3X3)
  (2R)-2-phosphoglycerate = (2R)-3-phosphoglycerate [RHEA:15901]
Step 4 of 5: phosphopyruvate hydratase (EC 4.2.1.11). Genes: BATDEDRAFT_87345 (F4P088)
  (2R)-2-phosphoglycerate = phosphoenolpyruvate + H2O [RHEA:10164]
Step 5 of 5: pyruvate kinase (EC 2.7.1.40). Genes: BATDEDRAFT_22016 (F4NRU6), BATDEDRAFT_8676 (F4NVP7), BATDEDRAFT_35493 (F4P6L3)
  pyruvate + ATP = phosphoenolpyruvate + ADP + H(+) [RHEA:18157]

Not placed at a step:
Other members. Genes: BATDEDRAFT_93057 (F4PFA8)

Pathway: glycolysis (carbohydrate degradation) in Batrachochytrium dendrobatidis JAM81.
